Organism: Acidisarcina polymorpha. Proteins placed by automatic annotation (unreviewed entries).

Sub-pathway: menaquinol from 1,4-dihydroxy-2-naphthoate
Step 2 of 2: demethylmenaquinone methyltransferase (EC 2.1.1.163). Genes: menG (ACPOL_2027, A0A2Z5FWT8)
  a 2-demethylmenaquinol + S-adenosyl-L-methionine = a menaquinol + S-adenosyl-L-homocysteine + H(+) [RHEA:42640]

Not placed at a step:
Member: aminodeoxyfutalosine synthase (EC 2.5.1.120). Genes: mqnE (ACPOL_0222, A0A2Z5FT00)
  3-[(1-carboxyvinyl)-oxy]benzoate + S-adenosyl-L-methionine + H2O = 6-amino-6-deoxyfutalosine + hydrogencarbonate + L-methionine + H(+) [RHEA:33075]
Member: cyclic dehypoxanthinyl futalosine synthase (EC 1.21.98.1). Genes: mqnC (ACPOL_3906, A0A2Z5G3I5)
  dehypoxanthine futalosine + S-adenosyl-L-methionine = cyclic dehypoxanthinylfutalosinate + 5'-deoxyadenosine + L-methionine + H(+) [RHEA:33083]
Member: 5,8-dihydroxy-2-naphthoate synthase (EC 4.1.99.29). Genes: mqnD (ACPOL_0238, A0A2Z5FS84)
  cyclic dehypoxanthinylfutalosinate = 1,4-dihydroxy-6-naphthoate + dihydroxyacetone [RHEA:33087]
Member: chorismate dehydratase (EC 4.2.1.151). Genes: mqnA (ACPOL_3788, A0A2Z5G318)
  chorismate = 3-[(1-carboxyvinyl)-oxy]benzoate + H2O [RHEA:40051]
Other members. Genes: ACPOL_5468 (A0A2Z5G816)

Pathway: menaquinone biosynthesis (quinol/quinone metabolism) in Acidisarcina polymorpha.
